Organism: Mesorhizobium australicum WSM2073. Proteins placed by automatic annotation (unreviewed entries).

Member: 6-carboxytetrahydropterin synthase (EC 4.1.2.50). Genes: Mesau_05612 (L0KVB8)
  7,8-dihydroneopterin 3'-triphosphate + H2O = 6-carboxy-5,6,7,8-tetrahydropterin + triphosphate + acetaldehyde + 2 H(+) [RHEA:27966]
Member: 7-carboxy-7-deazaguanine synthase (EC 4.3.99.3). Genes: queE (Mesau_05611, L0KV12)
  6-carboxy-5,6,7,8-tetrahydropterin + H(+) = 7-carboxy-7-carbaguanine + NH4(+) [RHEA:27974]
Member: 7-cyano-7-deazaguanine synthase (EC 6.3.4.20). Genes: queC (Mesau_05613, L0KTA1)
  7-carboxy-7-carbaguanine + NH4(+) + 2 ATP = 7-cyano-7-carbaguanine + 2 AMP + 2 diphosphate + 2 H(+) [RHEA:27982]

Pathway: 7-cyano-7-deazaguanine biosynthesis (purine metabolism) in Mesorhizobium australicum WSM2073.
